ceramide degradation

Organism: Zea mays B97
Source: MaizeGDB_E2P2_B97 E2P2 pathway table (computationally predicted pathway/genome database)

Identifier: PWY-6483
Pathway class: Fatty Acid and Lipid Degradation
Evidence in the reference record: computational

Summary (from the reference record of this pathway):
General Background Sphingolipids are ubiquitous cell components present in eukaryotes and bacteria. A sphingolipid molecule is typically composed of a long-chain base (LCB, also known as sphingoid base), an amide linked fatty acyl chain, and a polar head. Ceramides (without a polar head group), glycosylceramides, and glycosylinositolphosphoceramides (GIPCs) are the predominant plant sphingolipids. Sphingomyelin, with phosphocholine as the polar head group, is the major sphingolipid in animals. Yeast contains predominantly inositolphosphoceramides (reviewed in [PMID 20028469]. Some physiological roles of sphingolipids have been determined. Ceramides have been well known as inducers of programmed cell death in animal cells, and the same role was evidenced in plants (reviewed in [PMID 20028469]). In plants, GIPCs are involved in maintaining Golgi and ER integrity, in symbiosis, and function as GPI anchors for proteins (reviewed in [PMID 20028469]). Glycosylsphingolipids play roles in increasing plasma membrane stability, reducing ion permeability and pathogenesis. They were also implicated in chilling and freezing tolerance, as well as drought tolerance in plants (reviewed in [PMID 20028469]). Free LCBs (sphingoids) and phosphorylated LCBs (LCB-Ps, sphingoid 1-phosphates) were implicated as mediators of cellular responses. Like ceramides, LCBs were shown to promote programmed cell death in mammalian and plant cells. LCB-Ps were shown to be signaling intermediates in various cellular responses such as proliferation, differentiation, and cytoskeleton organization (reviewed in [PMID 20028469]). About This Pathway Ceramides are degraded by ceramidases. Ceramidases hydrolyze the N-acyl linkage between the long chain bases and the fatty acyl moieties. Ceramidases have been well characterized from human, yeast and a number of other organisms. The only characterized plant ceramidase is a rice ceramidase which however did not act with any of the predominant plant ceramides in vitro [PMID 18547394]. Expressing the rice ceramidase in a yeast mutant increased the yeast endogenous phytoceramide level, which indicated a reverse ceramidase activity of the rice enzyme. The in planta role of this plant ceramidase is unclear. Free long chain bases liberated from ceramides are further degraded into corresponding aldehydes and a phosphorylethanolamine via the intermediate long chain base 1-phosphates.

Reactions in order:
1. a ceramide + H2O => a sphingoid base + a fatty acid (EC 3.5.1.23; RXN-11375)
   enzyme: ceramidase, encoded by Zm00018ab056240, Zm00018ab115570, Zm00018ab123510, Zm00018ab158220, Zm00018ab164800, Zm00018ab174610, Zm00018ab222410, Zm00018ab225410, Zm00018ab237310, Zm00018ab264710, Zm00018ab285410, Zm00018ab307030, Zm00018ab370960, Zm00018ab371360
2. a sphingoid base + ATP => a sphingoid 1-phosphate + ADP + H+ (EC 2.7.1.91; RXN-11376)
   enzyme: sphingosine kinase, encoded by Zm00018ab045930, Zm00018ab103110, Zm00018ab109800, Zm00018ab139560, Zm00018ab178780, Zm00018ab244280, Zm00018ab340050, Zm00018ab448740
3. a sphingoid 1-phosphate => O-phosphoethanolamine + an aldehyde (RXN-11377)
   no enzyme is linked to this step in the database

Genes (22): Zm00018ab056240, Zm00018ab115570, Zm00018ab123510, Zm00018ab158220, Zm00018ab164800, Zm00018ab174610, Zm00018ab222410, Zm00018ab225410, Zm00018ab237310, Zm00018ab264710, Zm00018ab285410, Zm00018ab307030, Zm00018ab370960, Zm00018ab371360, Zm00018ab045930, Zm00018ab103110, Zm00018ab109800, Zm00018ab139560, Zm00018ab178780, Zm00018ab244280, Zm00018ab340050, Zm00018ab448740
